# Clade-specific metabolism > Brassicaceae > glucosinolate biosynthesis > aliphatic core structure > oligohomomethionine N-hydroxylase

Organism: Brassica napus
Source: MapMan bin assignment (PLAZA 5.0)

Genes assigned to this bin (2):
- C05p14620
- A06p12350

Identifier: 30.1.1.5.1
Parent bin: Clade-specific metabolism > Brassicaceae > glucosinolate biosynthesis > aliphatic core structure
